Tetrahydrofolate biosynthesis in Paenibacillus durus

Class: Cofactor biosynthesis. Proteins placed by automatic annotation (unreviewed entries).

Sub-pathway: 2-amino-4-hydroxy-6-hydroxymethyl-7,8-dihydropteridine diphosphate from 7,8-dihydroneopterin triphosphate
Step 3 of 4: dihydroneopterin aldolase (EC 4.1.2.25). Genes: PDUR_00355 (A0A089HIZ6)
  7,8-dihydroneopterin = 6-hydroxymethyl-7,8-dihydropterin + glycolaldehyde [RHEA:10540]
Step 4 of 4: 2-amino-4-hydroxy-6-hydroxymethyldihydropteridine diphosphokinase (EC 2.7.6.3). Genes: PDUR_00360 (A0A089HFE1)
  6-hydroxymethyl-7,8-dihydropterin + ATP = (7,8-dihydropterin-6-yl)methyl diphosphate + AMP + H(+) [RHEA:11412]

Sub-pathway: 7,8-dihydrofolate from 2-amino-4-hydroxy-6-hydroxymethyl-7,8-dihydropteridine diphosphate and 4-aminobenzoate
Step 1 of 2: dihydropteroate synthase (EC 2.5.1.15). Genes: PDUR_00350 (A0A089INH6)
  (7,8-dihydropterin-6-yl)methyl diphosphate + 4-aminobenzoate = 7,8-dihydropteroate + diphosphate [RHEA:19949]

Sub-pathway: 5,6,7,8-tetrahydrofolate from 7,8-dihydrofolate
Step 1 of 1: dihydrofolate reductase (EC 1.5.1.3). Genes: PDUR_15595 (A0A089IW19)
  (6S)-5,6,7,8-tetrahydrofolate + NADP(+) = 7,8-dihydrofolate + NADPH + H(+) [RHEA:15009]
